Organism: Homo sapiens
Category: Metabolite Pathway / Drug Action

Summary:
Isocarboxazid, also known as Marplan, is an antidepressant from the monoamine oxidase inhibitors (MAOIs) drug class. This drug is indicated in different disorders like major depression, dysthymic disorder, atypical disorder, panic disorder, and phobic disorders. Isocarboxazid inhibits the MAO in the brain, resulting in the relief of depressive symptoms. The monoamine oxidase is an enzyme that catalyzes the oxidative deamination of many amines like serotonin, norepinephrine, epinephrine, and dopamine. There are 2 isoforms of this protein: A and B. The first one is found in cells located in the periphery and breakdown serotonin, norepinephrine, epinephrine, dopamine, and tyramine. The second one, the B isoform, breakdowns phenylethylamine, norepinephrine, epinephrine, dopamine, and tyramine. This isoform is found in the extracellular tissues and mostly in the brain. The mechanism of action of the MAOIs is still not determined, it is thought that they act by increasing free serotonin and norepinephrine concentrations and/or by altering the concentrations of other amines in the CNS. MAO A inhibition is thought to be more relevant to antidepressant activity than the inhibition caused by MAO B. Selective MAO B inhibitors have no antidepressant effects. This drug is administered as an oral tablet.

Proteins:
Alpha-1A adrenergic receptor (ADRA1A, P35348); Beta-1 adrenergic receptor (ADRB1, P08588); Beta-2 adrenergic receptor (ADRB2, P07550); Amine oxidase [flavin-containing] A (MAOA, P21397); Synaptic vesicular amine transporter (SLC18A2, Q05940); Sodium-dependent noradrenaline transporter (SLC6A2, P23975); Aromatic-L-amino-acid decarboxylase (DDC, P20711); Dopamine beta-hydroxylase (DBH, P09172); Tyrosine 3-monooxygenase (TH, P07101); Aldehyde dehydrogenase, dimeric NADP-preferring (ALDH3A1, P30838); Catechol O-methyltransferase (COMT, P21964)

Compounds and other labels in the diagram:
3,4-Dihydroxymandelaldehyde; 3,4-Dihydroxymandelic acid; Ammonia; Ascorbic acid; Carbon dioxide; Copper; Dehydroascorbic acid; Dihydrobiopterin; Dopamine; FAD; Hydrogen Ion; Hydrogen peroxide; Inhibition; Isocarboxazid; L-Dopa; L-Tyrosine; Magnesium; NAD; NADH; Norepinephrine; Oxygen; Pyridoxal 5'-phosphate; Pyrroloquinoline quinone; S-Adenosylhomocysteine; S-Adenosylmethionine; Serotonin; Tetrahydrobiopterin; Vanillylmandelic acid; Water

Reactions among these elements:
1. Hydrogen peroxide + Hydrogen Ion + 2 Ascorbic acid => Dehydroascorbic acid + Ascorbic acid + 2 Water
2. L-Tyrosine => L-Dopa; catalysed by Tyrosine 3-monooxygenase (TH)
3. L-Dopa => Dopamine + Carbon dioxide; catalysed by Aromatic-L-amino-acid decarboxylase (DDC)
4. Dopamine + Ascorbic acid + Oxygen => Norepinephrine + Dehydroascorbic acid + Water; catalysed by Dopamine beta-hydroxylase (DBH)
5. Norepinephrine + Water + Oxygen => 3,4-Dihydroxymandelaldehyde + Ammonia + Hydrogen peroxide; catalysed by Amine oxidase [flavin-containing] A (MAOA)
6. 3,4-Dihydroxymandelaldehyde + NAD + Water => 3,4-Dihydroxymandelic acid + NADH + Hydrogen Ion; catalysed by Aldehyde dehydrogenase, dimeric NADP-preferring (ALDH3A1)
7. S-Adenosylmethionine + 3,4-Dihydroxymandelic acid <=> S-Adenosylhomocysteine + Vanillylmandelic acid; catalysed by Catechol O-methyltransferase

References:
PMID 29126136, PMID 3069879, PMID 7612154, PMID 2248058, PMID 2590185, PMID 1612608, PMID 1540578, PMID 10490716, PMID 15164053, PMID 3443096, PMID 3418353, PMID 3387449, PMID 1886775, PMID 2887169

Pathway: Isocarboxazid Amine Oxidase Norepinephrine Antidepressant Action Pathway (SMP0126692)